Coenzyme A biosynthesis in Microbacter margulisiae

Class: Cofactor biosynthesis. Proteins placed by automatic annotation (unreviewed entries).

Sub-pathway: CoA from (R)-pantothenate
Step 1 of 5: pantothenate kinase (EC 2.7.1.33). Genes: coaX (FHX64_000579, A0A7W5DP32)
  (R)-pantothenate + ATP = (R)-4'-phosphopantothenate + ADP + H(+) [RHEA:16373]
Step 3 of 5: phosphopantothenoylcysteine decarboxylase (EC 4.1.1.36); phosphopantothenate--cysteine ligase (CTP) (EC 6.3.2.5). Genes: coaBC (FHX64_002009, A0A7W5DRM2)
  N-[(R)-4-phosphopantothenoyl]-L-cysteine + H(+) = (R)-4'-phosphopantetheine + CO2 [RHEA:16793]
  (R)-4'-phosphopantothenate + L-cysteine + CTP = N-[(R)-4-phosphopantothenoyl]-L-cysteine + CMP + diphosphate + H(+) [RHEA:19397]
Step 4 of 5: pantetheine-phosphate adenylyltransferase (EC 2.7.7.3). Genes: coaD (FHX64_000559, A0A7W5H1I4)
  (R)-4'-phosphopantetheine + ATP + H(+) = 3'-dephospho-CoA + diphosphate [RHEA:19801]
Step 5 of 5: dephospho-CoA kinase (EC 2.7.1.24). Genes: coaE (FHX64_001974, A0A7W5H2T3)
  3'-dephospho-CoA + ATP = ADP + CoA + H(+) [RHEA:18245]
